Organism: Quercus lobata
Source: MapMan bin assignment (PLAZA 5.0)

Genes assigned to this bin (1):
- LOC115962601 (Radical SAM superfamily protein)

MapMan bin: Coenzyme metabolism > tetrapyrrol biosynthesis > protoporphyrin IX formation > coproporphyrinogen III oxidase activities > oxygen-independent coproporphyrinogen III oxidase (HemN)
Identifier: 7.12.4.2.2
Parent bin: Coenzyme metabolism > tetrapyrrol biosynthesis > protoporphyrin IX formation > coproporphyrinogen III oxidase activities
